Organism: Oleiphilus messinensis. Proteins placed by automatic annotation (unreviewed entries).

Sub-pathway: CDP-diacylglycerol from sn-glycerol 3-phosphate
Step 1 of 3: glycerol-3-phosphate 1-O-acyltransferase (EC 2.3.1.15). Genes: plsB (OLMES_4415, A0A1Y0ID82)
  sn-glycerol 3-phosphate + an acyl-CoA = a 1-acyl-sn-glycero-3-phosphate + CoA [RHEA:15325]
Step 2 of 3: 1-acylglycerol-3-phosphate O-acyltransferase (EC 2.3.1.51). Genes: OLMES_5429 (A0A1Y0IGZ5)
  a 1-acyl-sn-glycero-3-phosphate + an acyl-CoA = a 1,2-diacyl-sn-glycero-3-phosphate + CoA [RHEA:19709]
Step 3 of 3: phosphatidate cytidylyltransferase (EC 2.7.7.41). Genes: OLMES_1975 (A0A1Y0I778)
  a 1,2-diacyl-sn-glycero-3-phosphate + CTP + H(+) = a CDP-1,2-diacyl-sn-glycerol + diphosphate [RHEA:16229]

Pathway: CDP-diacylglycerol biosynthesis (phospholipid metabolism) in Oleiphilus messinensis.
